EMBL GEMs Vibrio nigripulchritudo SFn1: Transport, extracellular
Organism: Vibrio nigripulchritudo SFn1
35 reactions and 25 genes.
The model file names no subsystems; reactions are grouped by the subsystem or pathway that their identifiers have in BiGG, VMH, KEGG or MetaCyc, so a group may be only a fragment of its pathway.

1. Acetaldehyde reversible transport (ACALDt)
   Acetaldehyde [extracellular space] <-> Acetaldehyde [cytosol]
   Genes: none (spontaneous)

2. L alanine reversible transport via proton symport (ALAt2r)
   L-Alanine [extracellular space] + H+ [extracellular space] <-> L-Alanine [cytosol] + H+ [cytosol]
   Genes: QMG91_RS15015 or WP_022551453.1

3. Alanine-Sodium symporter (ALAt4)
   L-Alanine [extracellular space] + Sodium [extracellular space] -> L-Alanine [cytosol] + Sodium [cytosol]
   Genes: WP_022550822.1

4. L arganine reversible transport via proton symport (ARGt2r)
   L-Arginine [extracellular space] + H+ [extracellular space] -> L-Arginine [cytosol] + H+ [cytosol]
   Genes: WP_022561705.1

5. Aspartate transport via proton symport (2 H) (ASPt2_2)
   L-Aspartate [extracellular space] + 2 H+ [extracellular space] -> L-Aspartate [cytosol] + 2 H+ [cytosol]
   Genes: WP_004400821.1

6. Benzoate transport (diffusion) (BZt)
   Benzoate [extracellular space] <-> Benzoate [cytosol]
   Genes: none (spontaneous)

7. Choline transport via proton symport (CHLt2)
   Choline [extracellular space] + H+ [extracellular space] <-> Choline [cytosol] + H+ [cytosol]
   Genes: WP_022550034.1 or QMG91_RS07220

8. CO2 transporter via diffusion (CO2t)
   CO2 [extracellular space] <-> CO2 [cytosol]
   Genes: none (spontaneous)

9. Deoxyadenosine transport in via proton symport (DADNt2)
   Deoxyadenosine [extracellular space] + H+ [extracellular space] -> Deoxyadenosine [cytosol] + H+ [cytosol]
   Genes: QMG91_RS14170

10. Deoxycytidine transport in via proton symport (DCYTt2)
   Deoxycytidine [extracellular space] + H+ [extracellular space] -> Deoxycytidine [cytosol] + H+ [cytosol]
   Genes: QMG91_RS14170

11. D lactate transport via proton symport (D_LACt2)
   H+ [extracellular space] + D-Lactate [extracellular space] <-> H+ [cytosol] + D-Lactate [cytosol]
   Genes: WP_022561180.1

12. Deoxyuridine transport in via proton symport (DURIt2)
   Deoxyuridine [extracellular space] + H+ [extracellular space] -> Deoxyuridine [cytosol] + H+ [cytosol]
   Genes: QMG91_RS14170

13. Ethanolamine transport via diffusion  extracellular (ETHAt)
   Ethanolamine [extracellular space] <-> Ethanolamine [cytosol]

14. Formate transport via diffusion (FORt)
   Formate [extracellular space] <-> Formate [cytosol]
   Genes: WP_038200220.1

15. Fumarate transport via proton symport (2 H) (FUMt2_2)
   Fumarate [extracellular space] + 2 H+ [extracellular space] -> Fumarate [cytosol] + 2 H+ [cytosol]
   Genes: WP_004400821.1

16. Glycine reversible transport via proton symport (GLYt2r)
   Glycine [extracellular space] + H+ [extracellular space] <-> Glycine [cytosol] + H+ [cytosol]
   Genes: QMG91_RS15015

17. H2O transport via diffusion (H2Ot)
   H2O [extracellular space] <-> H2O [cytosol]
   Genes: none (spontaneous)

18. H2St
   Hydrogen sulfide [extracellular space] <-> Hydrogen sulfide [cytosol]
   Genes: none (spontaneous)

19. Indole transport via proton symport, reversible (INDOLEt2r)
   H+ [extracellular space] + Indole [extracellular space] <-> H+ [cytosol] + Indole [cytosol]
   Genes: WP_022549635.1

20. Potassium reversible transport  via proton symport (Kt2r)
   H+ [extracellular space] + Potassium [extracellular space] -> H+ [cytosol] + Potassium [cytosol]
   Genes: WP_022549497.1 or WP_022551336.1 or WP_022551337.1 or WP_022552148.1

21. Malate transport via proton symport (2 H) (MALt2_2)
   2 H+ [extracellular space] + L-Malate [extracellular space] -> 2 H+ [cytosol] + L-Malate [cytosol]
   Genes: WP_004400821.1

22. Methanol diffusion (MEOHt2)
   Methanol [extracellular space] <-> Methanol [cytosol]

23. Sodium proton antiporter (H:NA is 1.5) (NAt3_15)
   2 Sodium [cytosol] + 3 H+ [extracellular space] -> 3 H+ [cytosol] + 2 Sodium [extracellular space]
   Genes: WP_022550079.1 or WP_022551214.1

24. Ammonia reversible transport (NH4t)
   Ammonium [extracellular space] <-> Ammonium [cytosol]
   Genes: WP_004401911.1 (can also be spontaneous)

25. O2 transport  diffusion (O2t)
   O2 [extracellular space] <-> O2 [cytosol]
   Genes: none (spontaneous)

26. Phosphate reversible transport via symport (PIt2r)
   H+ [extracellular space] + Phosphate [extracellular space] <-> H+ [cytosol] + Phosphate [cytosol]
   Genes: QMG91_RS15525 or WP_022550198.1 or WP_022551741.1

27. L proline reversible transport via proton symport (PROt2r)
   H+ [extracellular space] + L-Proline [extracellular space] <-> H+ [cytosol] + L-Proline [cytosol]
   Genes: WP_038125118.1

28. Na+/Proline-L symporter (PROt4)
   Sodium [extracellular space] + L-Proline [extracellular space] -> Sodium [cytosol] + L-Proline [cytosol]
   Genes: WP_038125118.1

29. L-serine via sodium symport (SERt4)
   Sodium [extracellular space] + L-Serine [extracellular space] -> Sodium [cytosol] + L-Serine [cytosol]
   Genes: WP_022561758.1

30. Spermidine transport out via proton antiport (SPMDt3)
   Spermidine [cytosol] + H+ [extracellular space] -> H+ [cytosol] + Spermidine [extracellular space]

31. Succinate transport via proton symport (2 H) (SUCCt2_2)
   2 H+ [extracellular space] + Succinate [extracellular space] -> 2 H+ [cytosol] + Succinate [cytosol]
   Genes: WP_004400821.1

32. Succinate transport via proton symport (SUCCt2r)
   H+ [extracellular space] + Succinate [extracellular space] <-> H+ [cytosol] + Succinate [cytosol]
   Genes: WP_022561104.1

33. L-threonine  via sodium symport (THRt4)
   Sodium [extracellular space] + L-Threonine [extracellular space] -> Sodium [cytosol] + L-Threonine [cytosol]
   Genes: WP_022561758.1

34. Uracil transport via facilated diffusion (URAt)
   Uracil [extracellular space] <-> Uracil [cytosol]
   Genes: WP_022551257.1

35. Uridine transport in via proton symport (URIt2)
   H+ [extracellular space] + Uridine [extracellular space] -> H+ [cytosol] + Uridine [cytosol]
   Genes: QMG91_RS14170

Genes: QMG91_RS15015, WP_022551453.1, WP_022550822.1, WP_022561705.1, WP_004400821.1, WP_022550034.1, QMG91_RS07220, QMG91_RS14170, WP_022561180.1, WP_038200220.1, WP_022549635.1, WP_022549497.1, WP_022551336.1, WP_022551337.1, WP_022552148.1, WP_022550079.1, WP_022551214.1, WP_004401911.1, QMG91_RS15525, WP_022550198.1, WP_022551741.1, WP_038125118.1, WP_022561758.1, WP_022561104.1, WP_022551257.1